One subsystem of EMBL GEMs Lactobacillus collinoides DSM 20515 JCM 1123, a genome-scale metabolic model of Lactobacillus collinoides DSM 20515 JCM 1123: 117 reactions and 38 genes.
The model file names no subsystems; reactions are grouped by the subsystem or pathway that their identifiers have in BiGG, VMH, KEGG or MetaCyc, so a group may be only a fragment of its pathway.

- Acetoacetyl-ACP + H+ + Nicotinamide adenine dinucleotide phosphate - reduced ⇌ (3R)-3-Hydroxyacyl-[acyl-carrier protein] + Nicotinamide adenine dinucleotide phosphate in the cytosol. 3-oxoacyl-[acyl-carrier-protein] reductase (n-C4:0) (EC 1.1.1.100), encoded by WP_054758408.1 or WP_056995950.1 or WP_056996418.1.
- (3R)-3-Hydroxyacyl-[acyl-carrier protein] → But-2-enoyl-[acyl-carrier protein] + H2O in the cytosol. 3-hydroxyacyl-[acyl-carrier-protein] dehydratase (n-C4:0) (EC 4.2.1.58), encoded by WP_082620182.1.
- But-2-enoyl-[acyl-carrier protein] + H+ + Nicotinamide adenine dinucleotide - reduced → Butyryl-ACP (n-C4:0ACP) + Nicotinamide adenine dinucleotide in the cytosol. Enoyl-[acyl-carrier-protein] reductase (NADH) (n-C4:0) (EC 2.3.1.-), encoded by WP_056996257.1 or WP_082620407.1.
- Butyryl-ACP (n-C4:0ACP) + H+ + Malonyl-[acyl-carrier protein] → 3-Oxohexanoyl-[acyl-carrier protein] + Acyl carrier protein + CO2 in the cytosol. 3-oxoacyl-[acyl-carrier-protein] synthase (n-C6:0) (EC 2.3.1.86), encoded by WP_054758402.1 or WP_054758409.1.
- 3-Oxohexanoyl-[acyl-carrier protein] + H+ + Nicotinamide adenine dinucleotide phosphate - reduced ⇌ (R)-3-Hydroxyhexanoyl-[acyl-carrier protein] + Nicotinamide adenine dinucleotide phosphate in the cytosol. 3-oxoacyl-[acyl-carrier-protein] reductase (n-C6:0) (EC 2.3.1.86), encoded by WP_054758408.1 or WP_056995950.1 or WP_056996418.1.
- (R)-3-Hydroxyhexanoyl-[acyl-carrier protein] → H2O + Trans-Hex-2-enoyl-[acyl-carrier protein] in the cytosol. 3-hydroxyacyl-[acyl-carrier-protein] dehydratase (n-C6:0) (EC 4.2.1.59), encoded by WP_082620182.1.
- H+ + Nicotinamide adenine dinucleotide - reduced + Trans-Hex-2-enoyl-[acyl-carrier protein] → Hexanoyl-ACP (n-C6:0ACP) + Nicotinamide adenine dinucleotide in the cytosol. Enoyl-[acyl-carrier-protein] reductase (NADH) (n-C6:0) (EC 2.3.1.-), encoded by WP_056996257.1 or WP_082620407.1.
- H+ + Hexanoyl-ACP (n-C6:0ACP) + Malonyl-[acyl-carrier protein] → 3-Oxooctanoyl-[acyl-carrier protein] + Acyl carrier protein + CO2 in the cytosol. 3-oxoacyl-[acyl-carrier-protein] synthase (n-C8:0) (EC 2.3.1.86), encoded by WP_054758402.1 or WP_054758409.1.
- 3-Oxooctanoyl-[acyl-carrier protein] + H+ + Nicotinamide adenine dinucleotide phosphate - reduced ⇌ (R)-3-Hydroxyoctanoyl-[acyl-carrier protein] + Nicotinamide adenine dinucleotide phosphate in the cytosol. 3-oxoacyl-[acyl-carrier-protein] reductase (n-C8:0) (EC 2.3.1.86), encoded by WP_054758408.1 or WP_056995950.1 or WP_056996418.1.
- (R)-3-Hydroxyoctanoyl-[acyl-carrier protein] → H2O + Trans-Oct-2-enoyl-[acyl-carrier protein] in the cytosol. 3-hydroxyacyl-[acyl-carrier-protein] dehydratase (n-C8:0) (EC 4.2.1.59), encoded by WP_082620182.1.
- H+ + Nicotinamide adenine dinucleotide - reduced + Trans-Oct-2-enoyl-[acyl-carrier protein] → Nicotinamide adenine dinucleotide + Octanoyl-ACP (n-C8:0ACP) in the cytosol. Enoyl-[acyl-carrier-protein] reductase (NADH) (n-C8:0) (EC 2.3.1.-), encoded by WP_056996257.1 or WP_082620407.1.
- H+ + Malonyl-[acyl-carrier protein] + Octanoyl-ACP (n-C8:0ACP) → 3-Oxodecanoyl-[acyl-carrier protein] + Acyl carrier protein + CO2 in the cytosol. 3-oxoacyl-[acyl-carrier-protein] synthase (n-C10:0) (EC 2.3.1.86), encoded by WP_054758402.1 or WP_054758409.1.
- 3-Oxodecanoyl-[acyl-carrier protein] + H+ + Nicotinamide adenine dinucleotide phosphate - reduced ⇌ (R)-3-Hydroxydecanoyl-[acyl-carrier protein] + Nicotinamide adenine dinucleotide phosphate in the cytosol. 3-oxoacyl-[acyl-carrier-protein] reductase (n-C10:0) (EC 2.3.1.86), encoded by WP_054758408.1 or WP_056995950.1 or WP_056996418.1.
- (R)-3-Hydroxydecanoyl-[acyl-carrier protein] → H2O + Trans-Dec-2-enoyl-[acyl-carrier protein] in the cytosol. 3-hydroxyacyl-[acyl-carrier-protein] dehydratase (n-C10:0) (EC 4.2.1.59), encoded by WP_082620182.1.
- H+ + Nicotinamide adenine dinucleotide - reduced + Trans-Dec-2-enoyl-[acyl-carrier protein] → Decanoyl-ACP (n-C10:0ACP) + Nicotinamide adenine dinucleotide in the cytosol. Enoyl-[acyl-carrier-protein] reductase (NADH) (n-C10:0) (EC 2.3.1.-), encoded by WP_056996257.1 or WP_082620407.1.
- Decanoyl-ACP (n-C10:0ACP) + H+ + Malonyl-[acyl-carrier protein] → 3-Oxododecanoyl-[acyl-carrier protein] + Acyl carrier protein + CO2 in the cytosol. 3-oxoacyl-[acyl-carrier-protein] synthase (n-C12:0) (EC 2.3.1.86), encoded by WP_054758402.1 or WP_054758409.1.
- 3-Oxododecanoyl-[acyl-carrier protein] + H+ + Nicotinamide adenine dinucleotide phosphate - reduced ⇌ (R)-3-Hydroxydodecanoyl-[acyl-carrier protein] + Nicotinamide adenine dinucleotide phosphate in the cytosol. 3-oxoacyl-[acyl-carrier-protein] reductase (n-C12:0) (EC 2.3.1.86), encoded by WP_054758408.1 or WP_056995950.1 or WP_056996418.1.
- (R)-3-Hydroxydodecanoyl-[acyl-carrier protein] → H2O + Trans-Dodec-2-enoyl-[acyl-carrier protein] in the cytosol. 3-hydroxyacyl-[acyl-carrier-protein] dehydratase (n-C12:0) (EC 4.2.1.59), encoded by WP_082620182.1.
- H+ + Nicotinamide adenine dinucleotide - reduced + Trans-Dodec-2-enoyl-[acyl-carrier protein] → Dodecanoyl-ACP (n-C12:0ACP) + Nicotinamide adenine dinucleotide in the cytosol. Enoyl-[acyl-carrier-protein] reductase (NADH) (n-C12:0) (EC 2.3.1.-), encoded by WP_056996257.1 or WP_082620407.1.
- Dodecanoyl-ACP (n-C12:0ACP) + H+ + Malonyl-[acyl-carrier protein] → 3-Oxotetradecanoyl-[acyl-carrier protein] + Acyl carrier protein + CO2 in the cytosol. 3-oxoacyl-[acyl-carrier-protein] synthase (n-C14:0) (EC 2.3.1.86), encoded by WP_054758402.1 or WP_054758409.1.
- 3-Oxotetradecanoyl-[acyl-carrier protein] + H+ + Nicotinamide adenine dinucleotide phosphate - reduced ⇌ (R)-3-Hydroxytetradecanoyl-[acyl-carrier protein] + Nicotinamide adenine dinucleotide phosphate in the cytosol. 3-oxoacyl-[acyl-carrier-protein] reductase (n-C14:0) (EC 2.3.1.86), encoded by WP_054758408.1 or WP_056995950.1 or WP_056996418.1.
- (R)-3-Hydroxytetradecanoyl-[acyl-carrier protein] → H2O + Trans-Tetradec-2-enoyl-[acyl-carrier protein] in the cytosol. 3-hydroxyacyl-[acyl-carrier-protein] dehydratase (n-C14:0) (EC 4.2.1.59), encoded by WP_082620182.1.
- H+ + Nicotinamide adenine dinucleotide - reduced + Trans-Tetradec-2-enoyl-[acyl-carrier protein] → Myristoyl-ACP (n-C14:0ACP) + Nicotinamide adenine dinucleotide in the cytosol. Enoyl-[acyl-carrier-protein] reductase (NADH) (n-C14:0) (EC 2.3.1.-), encoded by WP_056996257.1 or WP_082620407.1.
- H+ + Malonyl-[acyl-carrier protein] + Myristoyl-ACP (n-C14:0ACP) → 3-Oxohexadecanoyl-[acyl-carrier protein] + Acyl carrier protein + CO2 in the cytosol. 3-oxoacyl-[acyl-carrier-protein] synthase (n-C16:0) (EC 2.3.1.86), encoded by WP_054758402.1 or WP_054758409.1.
- 3-Oxohexadecanoyl-[acyl-carrier protein] + H+ + Nicotinamide adenine dinucleotide phosphate - reduced ⇌ R-3-hydroxypalmitoyl-[acyl-carrier protein] + Nicotinamide adenine dinucleotide phosphate in the cytosol. 3-oxoacyl-[acyl-carrier-protein] reductase (n-C16:0) (EC 2.3.1.86), encoded by WP_054758408.1 or WP_056995950.1 or WP_056996418.1.
- R-3-hydroxypalmitoyl-[acyl-carrier protein] → H2O + Trans-Hexadec-2-enoyl-[acyl-carrier protein] in the cytosol. 3-hydroxyacyl-[acyl-carrier-protein] dehydratase (n-C16:0) (EC 4.2.1.59), encoded by WP_082620182.1.
- H+ + Nicotinamide adenine dinucleotide - reduced + Trans-Hexadec-2-enoyl-[acyl-carrier protein] → Nicotinamide adenine dinucleotide + Palmitoyl-ACP (n-C16:0ACP) in the cytosol. Enoyl-[acyl-carrier-protein] reductase (NADH) (n-C16:0) (EC 1.3.1.9), encoded by WP_056996257.1 or WP_082620407.1.
- H+ + Malonyl-[acyl-carrier protein] + Palmitoyl-ACP (n-C16:0ACP) → 3-Oxooctadecanoyl-[acyl-carrier protein] + Acyl carrier protein + CO2 in the cytosol. 3-oxoacyl-[acyl-carrier-protein] synthase (n-C18:0) (EC 2.3.1.41), encoded by WP_054758402.1 or WP_054758409.1.
- 3-Oxooctadecanoyl-[acyl-carrier protein] + H+ + Nicotinamide adenine dinucleotide phosphate - reduced ⇌ (R)-3-Hydroxyoctadecanoyl-[acyl-carrier protein] + Nicotinamide adenine dinucleotide phosphate in the cytosol. 3-oxoacyl-[acyl-carrier-protein] reductase (n-C18:0) (EC 1.1.1.100), encoded by WP_054758408.1 or WP_056995950.1 or WP_056996418.1.
- (R)-3-Hydroxyoctadecanoyl-[acyl-carrier protein] → H2O + Trans-octadec-2-enoyl-[acyl-carrier protein] in the cytosol. 3-hydroxyacyl-[acyl-carrier-protein] dehydratase (n-C18:0) (EC 4.2.1.61), encoded by WP_082620182.1.
- H+ + Nicotinamide adenine dinucleotide - reduced + Trans-octadec-2-enoyl-[acyl-carrier protein] → Nicotinamide adenine dinucleotide + Octadecanoyl-ACP (n-C18:0ACP) in the cytosol. Enoyl-[acyl-carrier-protein] reductase (NADH) (n-C18:0) (EC 1.3.1.9), encoded by WP_056996257.1 or WP_082620407.1.
- H+ + Nicotinamide adenine dinucleotide phosphate - reduced + Trans-octadec-2-enoyl-[acyl-carrier protein] → Nicotinamide adenine dinucleotide phosphate + Octadecanoyl-ACP (n-C18:0ACP) in the cytosol. Enoyl-[acyl-carrier-protein] reductase (NADPH) (n-C18:0) (EC 1.3.1.10), encoded by WP_082620407.1.
- Acyl carrier protein + ATP + Tetradecanoate (n-C14:0) → AMP + Myristoyl-ACP (n-C14:0ACP) + Diphosphate in the cytosol. Acyl-[acyl-carrier-protein] synthetase (n-C14:0) (EC 6.2.1.20), no gene assigned.
- Acyl carrier protein + ATP + Tetradecenoate (n-C14:1) → AMP + Diphosphate + Cis-tetradec-7-enoyl-[acyl-carrier protein] (n-C14:1) in the cytosol. Acyl-[acyl-carrier-protein] synthetase  (n-C14:1) (EC 6.2.1.20), no gene assigned.
- H+ + Malonyl-[acyl-carrier protein] + Cis-tetradec-7-enoyl-[acyl-carrier protein] (n-C14:1) → 3-oxo-cis-palm-9-eoyl-[acyl-carrier protein] + Acyl carrier protein + CO2 in the cytosol. 3-oxoacyl-[acyl-carrier-protein] synthase (n-C16:1) (EC 2.3.1.41), encoded by WP_054758402.1 or WP_054758409.1.
- 3-oxo-cis-palm-9-eoyl-[acyl-carrier protein] + H+ + Nicotinamide adenine dinucleotide phosphate - reduced → (R)-3-hydroxy-cis-palm-9-eoyl-[acyl-carrier protein] + Nicotinamide adenine dinucleotide phosphate in the cytosol. 3-oxoacyl-[acyl-carrier-protein] reductase (n-C16:1) (EC 1.1.1.100), encoded by WP_054758408.1 or WP_056995950.1 or WP_056996418.1.
- (R)-3-hydroxy-cis-palm-9-eoyl-[acyl-carrier protein] → H2O + Trans-3-cis-9-palmitoleoyl-[acyl-carrier protein] in the cytosol. 3-hydroxyacyl-[acyl-carrier-protein] dehydratase (n-C16:1) (EC 4.2.1.61), encoded by WP_082620182.1.
- H+ + Nicotinamide adenine dinucleotide - reduced + Trans-3-cis-9-palmitoleoyl-[acyl-carrier protein] → Cis-hexadec-9-enoyl-[acyl-carrier protein] (n-C16:1) + Nicotinamide adenine dinucleotide in the cytosol. Enoyl-[acyl-carrier-protein] reductase (NADH) (n-C16:1) (EC 1.3.1.9), encoded by WP_056996257.1 or WP_082620407.1.
- H+ + Cis-hexadec-9-enoyl-[acyl-carrier protein] (n-C16:1) + Malonyl-[acyl-carrier protein] → 3-oxo-cis-vacc-11-enoyl-[acyl-carrier protein] + Acyl carrier protein + CO2 in the cytosol. 3-oxoacyl-[acyl-carrier-protein] synthase (n-C18:1) (EC 2.3.1.179), encoded by WP_054758402.1 or WP_054758409.1.
- 3-oxo-cis-vacc-11-enoyl-[acyl-carrier protein] + H+ + Nicotinamide adenine dinucleotide phosphate - reduced → (R)-3-hydroxy-cis-vacc-11-enoyl-[acyl-carrier protein] + Nicotinamide adenine dinucleotide phosphate in the cytosol. 3-oxoacyl-[acyl-carrier-protein] reductase (n-C18:1) (EC 1.1.1.100), encoded by WP_054758408.1 or WP_056995950.1 or WP_056996418.1.
- (R)-3-hydroxy-cis-vacc-11-enoyl-[acyl-carrier protein] → H2O + Trans-3-cis-11-vacceoyl-[acyl-carrier protein] in the cytosol. 3-hydroxyacyl-[acyl-carrier-protein] dehydratase (n-C18:1) (EC 4.2.1.61), encoded by WP_082620182.1.
- H+ + Nicotinamide adenine dinucleotide - reduced + Trans-3-cis-11-vacceoyl-[acyl-carrier protein] → Nicotinamide adenine dinucleotide + Cis-octadec-11-enoyl-[acyl-carrier protein] (n-C18:1) in the cytosol. Enoyl-[acyl-carrier-protein] reductase (NADH) (n-C18:1) (EC 1.3.1.9), encoded by WP_056996257.1 or WP_082620407.1.
- H+ + Nicotinamide adenine dinucleotide phosphate - reduced + Trans-3-cis-11-vacceoyl-[acyl-carrier protein] → Nicotinamide adenine dinucleotide phosphate + Cis-octadec-11-enoyl-[acyl-carrier protein] (n-C18:1) in the cytosol. Enoyl-[acyl-carrier-protein] reductase (NADPH) (n-C18:1) (EC 1.3.1.10), encoded by WP_082620407.1.
- Acyl carrier protein + ATP + Hexadecanoate (n-C16:0) → AMP + Palmitoyl-ACP (n-C16:0ACP) + Diphosphate in the cytosol. Acyl-[acyl-carrier-protein] synthetase  (n-C16:0) (EC 6.2.1.20), no gene assigned.
- Acyl carrier protein + ATP + Hexadecenoate (n-C16:1) → AMP + Cis-hexadec-9-enoyl-[acyl-carrier protein] (n-C16:1) + Diphosphate in the cytosol. Acyl-[acyl-carrier-protein] synthetase  (n-C16:1), no gene assigned.
- Acyl carrier protein + ATP + Octadecanoate (n-C18:0) → AMP + Octadecanoyl-ACP (n-C18:0ACP) + Diphosphate in the cytosol. Acyl-[acyl-carrier-protein] synthetase  (n-C18:0) (EC 6.2.1.20), no gene assigned.
- Acyl carrier protein + ATP + Dodecanoate (n-C12:0) → AMP + Dodecanoyl-ACP (n-C12:0ACP) + Diphosphate in the cytosol. Acyl-[acyl-carrier-protein] synthetase  (n-C12:0) (EC 6.2.1.), no gene assigned.
- H+ + Nicotinamide adenine dinucleotide phosphate - reduced + Trans-3-cis-9-palmitoleoyl-[acyl-carrier protein] → Cis-hexadec-9-enoyl-[acyl-carrier protein] (n-C16:1) + Nicotinamide adenine dinucleotide phosphate in the cytosol. Enoyl-[acyl-carrier-protein] reductase (NADPH) (n-C16:1) (EC 1.3.1.10), encoded by WP_082620407.1.
- H+ + Nicotinamide adenine dinucleotide phosphate - reduced + Trans-Hexadec-2-enoyl-[acyl-carrier protein] → Nicotinamide adenine dinucleotide phosphate + Palmitoyl-ACP (n-C16:0ACP) in the cytosol. Enoyl-[acyl-carrier-protein] reductase (NADPH) (n-C16:0) (EC 1.3.1.10), encoded by WP_082620407.1.
- H+ + Nicotinamide adenine dinucleotide phosphate - reduced + Trans-Tetradec-2-enoyl-[acyl-carrier protein] → Myristoyl-ACP (n-C14:0ACP) + Nicotinamide adenine dinucleotide phosphate in the cytosol. Enoyl-[acyl-carrier-protein] reductase (NADPH) (n-C14:0) (EC 2.3.1.86), encoded by WP_082620407.1.
- H+ + Nicotinamide adenine dinucleotide phosphate - reduced + Trans-Dodec-2-enoyl-[acyl-carrier protein] → Dodecanoyl-ACP (n-C12:0ACP) + Nicotinamide adenine dinucleotide phosphate in the cytosol. Enoyl-[acyl-carrier-protein] reductase (NADPH) (n-C12:0) (EC 2.3.1.86), encoded by WP_082620407.1.
- H+ + Nicotinamide adenine dinucleotide phosphate - reduced + Trans-Dec-2-enoyl-[acyl-carrier protein] → Decanoyl-ACP (n-C10:0ACP) + Nicotinamide adenine dinucleotide phosphate in the cytosol. Enoyl-[acyl-carrier-protein] reductase (NADPH) (n-C10:0) (EC 2.3.1.86), encoded by WP_082620407.1.
- Trans-Dec-2-enoyl-[acyl-carrier protein] ⇌ Cis-dec-3-enoyl-[acyl-carrier protein] (n-C10:1) in the cytosol. Trans-2-decenoyl-ACP isomerase, no gene assigned.
- Cis-dec-3-enoyl-[acyl-carrier protein] (n-C10:1) + H+ + Malonyl-[acyl-carrier protein] → 3-oxo-cis-dodec-5-enoyl-[acyl-carrier protein] + Acyl carrier protein + CO2 in the cytosol. 3-oxoacyl-[acyl-carrier-protein] synthase (n-C12:1) (EC 2.3.1.41), encoded by WP_054758402.1 or WP_054758409.1.
- 3-oxo-cis-dodec-5-enoyl-[acyl-carrier protein] + H+ + Nicotinamide adenine dinucleotide phosphate - reduced → (R)-3-hydroxy-cis-dodec-5-enoyl-[acyl-carrier protein] + Nicotinamide adenine dinucleotide phosphate in the cytosol. 3-oxoacyl-[acyl-carrier-protein] reductase (n-C12:1) (EC 1.1.1.100), encoded by WP_054758408.1 or WP_056995950.1 or WP_056996418.1.
- (R)-3-hydroxy-cis-dodec-5-enoyl-[acyl-carrier protein] → H2O + Trans-3-cis-5-dodecenoyl-[acyl-carrier protein] in the cytosol. 3-hydroxyacyl-[acyl-carrier-protein] dehydratase (n-C12:1) (EC 4.2.1.61), encoded by WP_082620182.1.
- H+ + Nicotinamide adenine dinucleotide - reduced + Trans-3-cis-5-dodecenoyl-[acyl-carrier protein] → Cis-dodec-5-enoyl-[acyl-carrier protein] (n-C12:1) + Nicotinamide adenine dinucleotide in the cytosol. Enoyl-[acyl-carrier-protein] reductase (NADH) (n-C12:1) (EC 1.3.1.9), encoded by WP_056996257.1 or WP_082620407.1.
- Cis-dodec-5-enoyl-[acyl-carrier protein] (n-C12:1) + H+ + Malonyl-[acyl-carrier protein] → 3-oxo-cis-myristol-7-eoyl-[acyl-carrier protein] + Acyl carrier protein + CO2 in the cytosol. 3-oxoacyl-[acyl-carrier-protein] synthase (n-C14:1) (EC 2.3.1.41), encoded by WP_054758402.1 or WP_054758409.1.
- 3-oxo-cis-myristol-7-eoyl-[acyl-carrier protein] + H+ + Nicotinamide adenine dinucleotide phosphate - reduced → (R)-3-hydroxy-cis-myristol-7-eoyl-[acyl-carrier protein] + Nicotinamide adenine dinucleotide phosphate in the cytosol. 3-oxoacyl-[acyl-carrier-protein] reductase (n-C14:1) (EC 1.1.1.100), encoded by WP_054758408.1 or WP_056995950.1 or WP_056996418.1.
- (R)-3-hydroxy-cis-myristol-7-eoyl-[acyl-carrier protein] → H2O + Trans-3-cis-7-myristoleoyl-[acyl-carrier protein] in the cytosol. 3-hydroxyacyl-[acyl-carrier-protein] dehydratase (n-C14:1) (EC 4.2.1.61), encoded by WP_082620182.1.
- H+ + Nicotinamide adenine dinucleotide - reduced + Trans-3-cis-7-myristoleoyl-[acyl-carrier protein] → Nicotinamide adenine dinucleotide + Cis-tetradec-7-enoyl-[acyl-carrier protein] (n-C14:1) in the cytosol. Enoyl-[acyl-carrier-protein] reductase (NADH) (n-C14:1) (EC 1.3.1.9), encoded by WP_056996257.1 or WP_082620407.1.
- H+ + Nicotinamide adenine dinucleotide phosphate - reduced + Trans-3-cis-7-myristoleoyl-[acyl-carrier protein] → Nicotinamide adenine dinucleotide phosphate + Cis-tetradec-7-enoyl-[acyl-carrier protein] (n-C14:1) in the cytosol. Enoyl-[acyl-carrier-protein] reductase (NADPH) (n-C14:1) (EC 1.3.1.10), encoded by WP_082620407.1.
- H+ + Nicotinamide adenine dinucleotide phosphate - reduced + Trans-3-cis-5-dodecenoyl-[acyl-carrier protein] → Cis-dodec-5-enoyl-[acyl-carrier protein] (n-C12:1) + Nicotinamide adenine dinucleotide phosphate in the cytosol. Enoyl-[acyl-carrier-protein] reductase (NADPH) (n-C12:1) (EC 1.3.1.10), encoded by WP_082620407.1.
- H+ + Nicotinamide adenine dinucleotide phosphate - reduced + Trans-Oct-2-enoyl-[acyl-carrier protein] → Nicotinamide adenine dinucleotide phosphate + Octanoyl-ACP (n-C8:0ACP) in the cytosol. Enoyl-[acyl-carrier-protein] reductase (NADPH) (n-C8:0) (EC 2.3.1.86), encoded by WP_082620407.1.
- H+ + Nicotinamide adenine dinucleotide phosphate - reduced + Trans-Hex-2-enoyl-[acyl-carrier protein] → Hexanoyl-ACP (n-C6:0ACP) + Nicotinamide adenine dinucleotide phosphate in the cytosol. Enoyl-[acyl-carrier-protein] reductase (NADPH) (n-C6:0) (EC 2.3.1.86), encoded by WP_082620407.1.
- But-2-enoyl-[acyl-carrier protein] + H+ + Nicotinamide adenine dinucleotide phosphate - reduced → Butyryl-ACP (n-C4:0ACP) + Nicotinamide adenine dinucleotide phosphate in the cytosol. Enoyl-[acyl-carrier-protein] reductase (NADPH) (n-C4:0) (EC 2.3.1.86), encoded by WP_082620407.1.
- 2 D-Alanine + ATP ⇌ ADP + D-Alanyl-D-alanine + H+ + Phosphate in the cytosol. D-alanine-D-alanine ligase (reversible) (EC 6.3.2.4), encoded by WP_056997121.1.
- D-Alanyl-D-alanine + ATP + UDP-N-acetylmuramoyl-L-alanyl-D-gamma-glutamyl-meso-2,6-diaminopimelate → ADP + H+ + Phosphate + UDP-N-acetylmuramoyl-L-alanyl-D-glutamyl-meso-2,6-diaminopimeloyl-D-alanyl-D-alanine in the cytosol. UDP-N-acetylmuramoyl-L-alanyl-D-glutamyl-meso-2,6-diaminopimeloyl-D-alanyl-D-alanine synthetase (EC 6.3.2.10), encoded by WP_056997350.1.
- Undecaprenyl phosphate + UDP-N-acetylmuramoyl-L-alanyl-D-glutamyl-meso-2,6-diaminopimeloyl-D-alanyl-D-alanine → Undecaprenyl-diphospho-N-acetylmuramoyl-L-alanyl-D-glutamyl-meso-2,6-diaminopimeloyl-D-alanyl-D-alanine + UMP in the cytosol. Phospho-N-acetylmuramoyl-pentapeptide-transferase (meso-2,6-diaminopimelate) (EC 2.7.8.13), encoded by WP_056996714.1.
- UDP-N-acetyl-D-glucosamine + Undecaprenyl-diphospho-N-acetylmuramoyl-L-alanyl-D-glutamyl-meso-2,6-diaminopimeloyl-D-alanyl-D-alanine → H+ + Undecaprenyl-diphospho-N-acetylmuramoyl-(N-acetylglucosamine)-L-ala-D-glu-meso-2,6-diaminopimeloyl-D-ala-D-ala + UDP in the cytosol. UDP-N-acetylglucosamine-N-acetylmuramyl-(pentapeptide)pyrophosphoryl-undecaprenol N-acetylglucosamine transferase (EC 2.4.1.227), encoded by WP_056996716.1.
- Ethanolamine → Acetaldehyde + Ammonium in the cytosol. Ethanolamine ammonia-lyase (EC 4.3.1.7), encoded by WP_056996523.1 and WP_056996524.1.
- H2O + Tetradecanoyl-CoA (n-C14:0CoA) → Coenzyme A + H+ + Tetradecanoate (n-C14:0) in the cytosol. Fatty-acid-CoA thioesterase (tetradecanoate) (EC 3.1.2.2), encoded by WP_056996663.1.
- ATP [cytosol] + Coenzyme A [cytosol] + Dodecanoate (n-C12:0) [periplasm] + H+ [periplasm] → AMP [cytosol] + Dodecanoyl-CoA (n-C12:0CoA) [cytosol] + H+ [cytosol] + Diphosphate [cytosol]. Fatty-acid-CoA ligase (dodecanoate transport via vectoral Co-A coupling), no gene assigned.
- ATP [cytosol] + Coenzyme A [cytosol] + H+ [periplasm] + Tetradecenoate (n-C14:1) [periplasm] → AMP [cytosol] + H+ [cytosol] + Diphosphate [cytosol] + Tetradecenoyl-CoA (n-C14:1CoA) [cytosol]. Fatty-acid-CoA ligase (tetradecenoate transport via vectoral Co-A coupling), no gene assigned.
- H2O + Tetradecenoyl-CoA (n-C14:1CoA) → Coenzyme A + H+ + Tetradecenoate (n-C14:1) in the cytosol. Fatty-acid-CoA thioesterase (tetradecenoate), no gene assigned.
- ATP [cytosol] + Coenzyme A [cytosol] + H+ [periplasm] + Hexadecenoate (n-C16:1) [periplasm] → AMP [cytosol] + H+ [cytosol] + Hexadecenoyl-CoA (n-C16:1CoA) [cytosol] + Diphosphate [cytosol]. Fatty-acid-CoA ligase (hexadecenoate transport via vectoral Co-A coupling), no gene assigned.
- H2O + Hexadecenoyl-CoA (n-C16:1CoA) → Coenzyme A + H+ + Hexadecenoate (n-C16:1) in the cytosol. Fatty-acid-CoA thioesterase (hexadecenoate), encoded by WP_056996663.1.
- ATP [cytosol] + Coenzyme A [cytosol] + H+ [periplasm] + Octadecanoate (n-C18:0) [periplasm] → AMP [cytosol] + H+ [cytosol] + Diphosphate [cytosol] + Stearoyl-CoA (n-C18:0CoA) [cytosol]. Fatty-acid-CoA ligase (octadecanoate transport via vectoral Co-A coupling), no gene assigned.
- ATP [cytosol] + Coenzyme A [cytosol] + H+ [periplasm] + Octadecenoate (n-C18:1) [periplasm] → AMP [cytosol] + H+ [cytosol] + Octadecenoyl-CoA (n-C18:1CoA) [cytosol] + Diphosphate [cytosol]. Fatty-acid-CoA ligase (octadecenoate transport via vectoral Co-A coupling), no gene assigned.
- Acetyl-CoA + D-Glucosamine 1-phosphate → N-Acetyl-D-glucosamine 1-phosphate + Coenzyme A + H+ in the cytosol. Glucosamine-1-phosphate N-acetyltransferase (EC 2.3.1.157), encoded by WP_056997359.1.
- N-Acetyl-D-glucosamine 1-phosphate + H+ + UTP → Diphosphate + UDP-N-acetyl-D-glucosamine in the cytosol. UDP-N-acetylglucosamine diphosphorylase (EC 2.7.7.23), encoded by WP_056997359.1.
- Phosphoenolpyruvate + UDP-N-acetyl-D-glucosamine → Phosphate + UDP-N-acetyl-3-O-(1-carboxyvinyl)-D-glucosamine in the cytosol. UDP-N-acetylglucosamine 1-carboxyvinyltransferase (EC 2.5.1.7), encoded by WP_054760774.1 or WP_056997354.1.
- H+ + Nicotinamide adenine dinucleotide phosphate - reduced + UDP-N-acetyl-3-O-(1-carboxyvinyl)-D-glucosamine → Nicotinamide adenine dinucleotide phosphate + UDP-N-acetylmuramate in the cytosol. UDP-N-acetylenolpyruvoylglucosamine reductase (EC 1.3.1.98), encoded by WP_056996791.1.
- L-Alanine + ATP + UDP-N-acetylmuramate → ADP + H+ + Phosphate + UDP-N-acetylmuramoyl-L-alanine in the cytosol. UDP-N-acetylmuramoyl-L-alanine synthetase (EC 6.3.2.8), encoded by WP_056997235.1.
- ATP + D-Glutamate + UDP-N-acetylmuramoyl-L-alanine → ADP + H+ + Phosphate + UDP-N-acetylmuramoyl-L-alanyl-D-glutamate in the cytosol. UDP-N-acetylmuramoyl-L-alanyl-D-glutamate synthetase (EC 6.3.2.9), encoded by WP_056996715.1.
- Meso-2,6-Diaminoheptanedioate + ATP + UDP-N-acetylmuramoyl-L-alanyl-D-glutamate → ADP + H+ + Phosphate + UDP-N-acetylmuramoyl-L-alanyl-D-gamma-glutamyl-meso-2,6-diaminopimelate in the cytosol. UDP-N-acetylmuramoyl-L-alanyl-D-glutamyl-meso-2,6-diaminopimelate synthetase (EC 6.3.2.13), encoded by WP_056996273.1 or WP_056997263.1.
- CTP + D-Glucose 1-phosphate + H+ ⇌ Diphosphate + CDP-glucose in the cytosol. Alpha-D-glucose cytidylyltransferase (EC 2.7.7.33), no gene assigned.
- CDP-glucose → H2O + CDP-4-dehydro-6-deoxy-D-glucose in the cytosol. CDP glucose 4 6 dehydratase (EC 4.2.1.45), no gene assigned.
- H+ + Nicotinamide adenine dinucleotide - reduced + CDP-4-dehydro-6-deoxy-D-glucose → H2O + Nicotinamide adenine dinucleotide + CDP-4-dehydro-3-6-dideoxy-D-glucose in the cytosol. CDP 4 dehydro 6 deoxyglucose reductase, no gene assigned.
- H+ + Nicotinamide adenine dinucleotide - reduced + CDP-4-dehydro-3-6-dideoxy-D-glucose → Nicotinamide adenine dinucleotide + CDP-abequose in the cytosol. CDP abequose synthase, no gene assigned.
- CDP-abequose + Undecaprenyl diphosphate galactose-rhamnose-mannose → CDP + H+ + Undecaprenyl diphosphate galactose-rhamnose-mannose-abequose in the cytosol. Abequosyl transferase, no gene assigned.
- Acetyl-CoA + Undecaprenyl diphosphate galactose-rhamnose-mannose-abequose → Coenzyme A + Undecaprenyl diphosphate galactose-rhamnose-mannose-abequose-acetyl in the cytosol. O-antigen Acetyl-Transferase, no gene assigned.
- DTTP + D-Glucose 1-phosphate + H+ → DTDPglucose + Diphosphate in the cytosol. Glucose-1-phosphate thymidylyltransferase (EC 2.7.7.24), encoded by WP_056997251.1.
- DTDPglucose → DTDP-4-dehydro-6-deoxy-D-glucose + H2O in the cytosol. DTDPglucose 4,6-dehydratase (EC 4.2.1.46), encoded by WP_054762904.1 or WP_056996228.1.
- DTDP-4-dehydro-6-deoxy-D-glucose → DTDP-4-dehydro-6-deoxy-L-mannose in the cytosol. DTDP-4-dehydrorhamnose 3,5-epimerase (EC 5.1.3.13), encoded by WP_054762906.1.
- DTDP-4-dehydro-6-deoxy-L-mannose + H+ + Nicotinamide adenine dinucleotide phosphate - reduced → DTDP-L-rhamnose + Nicotinamide adenine dinucleotide phosphate in the cytosol. DTDP-4-dehydrorhamnose reductase (EC 1.1.1.133), encoded by WP_056997250.1.
- DTDP-L-rhamnose + Undecaprenyl diphosphate galactose → DTDP + H+ + Undecaprenyl diphosphate galactose-rhamnose in the cytosol. Rhamnosyl transferase, no gene assigned.
- GDP-D-mannose + Undecaprenyl diphosphate galactose-rhamnose → GDP + H+ + Undecaprenyl diphosphate galactose-rhamnose-mannose in the cytosol. Mannosyl transferase, no gene assigned.
- D-Glucose 1-phosphate + H+ + UTP → Diphosphate + UDPglucose in the cytosol. UTP-glucose-1-phosphate uridylyltransferase (irreversible) (EC 2.7.7.9), encoded by WP_056997178.1 or WP_082620212.1.
- D-Fructose 6-phosphate + L-Glutamine → D-Glucosamine 6-phosphate + L-Glutamate in the cytosol. Glutamine-fructose-6-phosphate transaminase (EC 2.6.1.16), encoded by WP_056996786.1.
- D-Glucosamine 1-phosphate ⇌ D-Glucosamine 6-phosphate in the cytosol. Phosphoglucosamine mutase (EC 5.4.2.10), encoded by WP_056996787.1.
- D-Glutamate ⇌ L-Glutamate in the cytosol. Glutamate racemase (EC 5.1.1.3), encoded by WP_054761821.1.
- GDP + H+ + D-Mannose 1-phosphate → GDP-D-mannose + Phosphate in the cytosol. Mannose-1-phosphate guanylyltransferase (GDP) (EC 2.7.7.22), no gene assigned.
- H2O + Two linked disacharide pentapeptide and tripeptide murein units (uncrosslinked, middle of chain) → D-Alanine + Two linked disacharide tetrapeptide and tripeptide murein units (uncrosslinked, middle of chain) in the extracellular space. Murein D,D-carboxypeptidase (murein5p3p) (periplasm) (EC 3.4.16.4), encoded by WP_082620196.1.
- H2O + 1D-myo-Inositol 1-phosphate → Myo-Inositol + Phosphate in the cytosol. Myo-inositol 1-phosphatase (EC 3.1.3.25), encoded by WP_056997337.1.
- 2 Undecaprenyl-diphospho-N-acetylmuramoyl-(N-acetylglucosamine)-L-ala-D-glu-meso-2,6-diaminopimeloyl-D-ala-D-ala → 2 H+ + Two linked disacharide pentapeptide murein units (uncrosslinked, middle of chain) + 2 Undecaprenyl diphosphate in the extracellular space. Murein polymerizing transglycosylase, encoded by WP_056996572.1.
- Two linked disacharide pentapeptide murein units (uncrosslinked, middle of chain) → D-Alanine + Two disacharide linked murein units, pentapeptide crosslinked tetrapeptide (A2pm->D-ala) (middle of chain) in the extracellular space. Murein crosslinking transpeptidase 1A:(A2pm->D-ala) (periplasm), encoded by WP_056996572.1.
- H2O + Two disacharide linked murein units, pentapeptide crosslinked tetrapeptide (A2pm->D-ala) (middle of chain) → D-Alanine + Two disacharide linked murein units, tetrapeptide corsslinked tetrapeptide (A2pm->D-ala) (middle of chain) in the extracellular space. Murein D,D-carboxypeptidase (murein5px4p) (periplasm) (EC 3.4.16.4), encoded by WP_082620196.1.
- Two linked disacharide pentapeptide murein units (uncrosslinked, middle of chain) → D-Alanyl-D-alanine + Two disacharide linked murein units, pentapeptide corsslinked tripeptide (A2pm->A2pm) (middle of chain) in the extracellular space. Murein crosslinking transpeptidase 1B:(A2pm->A2pm) (periplasm), encoded by WP_056996572.1.
- H2O + Two linked disacharide pentapeptide murein units (uncrosslinked, middle of chain) → D-Alanine + Two linked disacharide pentapeptide and tetrapeptide murein units (uncrosslinked, middle of chain) in the extracellular space. Murein D,D-carboxypeptidase (murein5p5p) (periplasm) (EC 3.4.16.4), encoded by WP_082620196.1.
- H2O + Two linked disacharide pentapeptide and tetrapeptide murein units (uncrosslinked, middle of chain) → D-Alanine + Two linked disacharide tetrapeptide murein units (uncrosslinked, middle of chain) in the extracellular space. Murein D,D-carboxypeptidase (murein5p4p) (periplasm) (EC 3.4.16.4), encoded by WP_082620196.1.
- Two linked disacharide pentapeptide murein units (uncrosslinked, middle of chain) + Undecaprenyl-diphospho-N-acetylmuramoyl-(N-acetylglucosamine)-L-ala-D-glu-meso-2,6-diaminopimeloyl-D-ala-D-ala → H+ + Three linked disacharide pentapeptide murein units (uncrosslinked, middle of chain) + Undecaprenyl diphosphate in the extracellular space. Murein polymerizing transglycosylase 2 (three linked units), encoded by WP_056996572.1.
- Three linked disacharide pentapeptide murein units (uncrosslinked, middle of chain) → 2 D-Alanine + Three disacharide linked murein units (pentapeptide crosslinked tetrapeptide (A2pm->D-ala) tetrapeptide corsslinked tetrapeptide (A2pm->D-ala)) (middle of chain) in the extracellular space. Murein crosslinking transpeptidase 1A:(A2pm->D-ala) (periplasm), encoded by WP_056996572.1.
- H2O + Three disacharide linked murein units (pentapeptide crosslinked tetrapeptide (A2pm->D-ala) tetrapeptide corsslinked tetrapeptide (A2pm->D-ala)) (middle of chain) → D-Alanine + Three disacharide linked murein units (tetrapeptide crosslinked tetrapeptide (A2pm->D-ala) & tetrapeptide corsslinked tetrapeptide (A2pm->D-ala)) (middle of chain) in the extracellular space. Murein D,D-carboxypeptidase (murein5px4px4p) (periplasm) (EC 3.4.16.4), encoded by WP_082620196.1.
- H2O + Undecaprenyl diphosphate → H+ + Phosphate + Undecaprenyl phosphate in the extracellular space. Undecaprenyl-diphosphatase (periplasm), encoded by WP_056996542.1.
- H2O + Undecaprenyl diphosphate → H+ + Phosphate + Undecaprenyl phosphate in the cytosol. Undecaprenyl-diphosphatase, encoded by WP_056996542.1 or WP_056996872.1.
- 2 H+ + Undecaprenyl phosphate + UDPgalactose → UMP + Undecaprenyl diphosphate galactose in the cytosol. Undecaprenol-phosphate galactosephosphotransferase, no gene assigned.

Genes: WP_082620182.1, WP_054758408.1, WP_056995950.1, WP_056996418.1, WP_054758402.1, WP_054758409.1, WP_056997121.1, WP_056996257.1, WP_082620407.1, WP_056996523.1, WP_056996524.1, WP_056996663.1, WP_056997359.1, WP_056997251.1, WP_056997178.1, WP_082620212.1, WP_056996786.1, WP_054761821.1, WP_056996572.1, WP_082620196.1, WP_056997337.1, WP_056996714.1, WP_056996787.1, WP_054762906.1, WP_056997250.1, WP_054762904.1, WP_056996228.1, WP_056996273.1, WP_056997263.1, WP_054760774.1, WP_056997354.1, WP_056996716.1, WP_056996715.1, WP_056997235.1, WP_056996791.1, WP_056996542.1, WP_056996872.1, WP_056997350.1

Subsystem: Cell Envelope Biosynthesis